Arginine biosynthesis in Desulfotomaculum nigrificans CO-1-SRB

Genome GCF_000214435.1 (Clostridia); 10 of 12 orthologous groups present.

- ArgA, N-acetylglutamate synthase (COG1246; EC 2.3.1.1): DESCA_RS02435 (WP_003544548.1, 150 aa)
  L-glutamate + acetyl-CoA = N-acetyl-L-glutamate + CoA + H(+)
- ArgJ, Glutamate N-acetyltransferase (ornithine transacetylase) (COG1364; EC 2.3.1.1;EC 2.3.1.35): DESCA_RS01415 (WP_013809494.1, 407 aa)
  L-glutamate + acetyl-CoA = N-acetyl-L-glutamate + CoA + H(+); N(2)-acetyl-L-ornithine + L-glutamate = N-acetyl-L-glutamate + L-ornithine
- ArgB, N-acetylglutamate kinase (COG0548; EC 2.7.2.8): DESCA_RS01420 (WP_003544640.1, 286 aa)
  N-acetyl-L-glutamate + ATP = N-acetyl-L-glutamyl 5-phosphate + ADP
- ArgC, N-acetyl-gamma-glutamylphosphate reductase (COG0002; EC 1.2.1.38): DESCA_RS01410 (WP_003544644.1, 346 aa)
  N-acetyl-L-glutamate 5-semialdehyde + phosphate + NADP(+) = N-acetyl-L-glutamyl 5-phosphate + NADPH + H(+)
- ArgD, Acetylornithine aminotransferase (COG4992; EC 2.6.1.11;EC 2.6.1.17): DESCA_RS01425 (WP_013809495.1, 397 aa), DESCA_RS05775 (WP_013810016.1, 471 aa)
  N(2)-acetyl-L-ornithine + 2-oxoglutarate = N-acetyl-L-glutamate 5-semialdehyde + L-glutamate; N-succinyl-(2S,6S)-2,6-diaminopimelate + 2-oxoglutarate = (S)-2-succinylamino-6-oxoheptanedioate + L-glutamate
- CarA, Carbamoylphosphate synthase small subunit (COG0505; EC 6.3.5.5): DESCA_RS06605 (WP_003541600.1, 354 aa)
  hydrogencarbonate + L-glutamine + 2 ATP + H2O = carbamoyl phosphate + L-glutamate + 2 ADP + phosphate + 2 H(+)
- CarB, Carbamoylphosphate synthase large subunit (COG0458; EC 6.3.5.5): DESCA_RS01430 (WP_013809496.1, 1074 aa), DESCA_RS06610 (WP_003541598.1, 1073 aa)
  hydrogencarbonate + L-glutamine + 2 ATP + H2O = carbamoyl phosphate + L-glutamate + 2 ADP + phosphate + 2 H(+)
- ArgF, Ornithine carbamoyltransferase (COG0078; EC 2.1.3.3): DESCA_RS01435 (WP_003544634.1, 313 aa)
  carbamoyl phosphate + L-ornithine = L-citrulline + phosphate + H(+)
- ArgG, Argininosuccinate synthase (COG0137; EC 6.3.4.5): DESCA_RS01440 (WP_013809497.1, 401 aa)
  L-citrulline + L-aspartate + ATP = 2-(N(omega)-L-arginino)succinate + AMP + diphosphate + H(+)
- ArgH, Argininosuccinate lyase (COG0165; EC 4.3.2.1): DESCA_RS01445 (WP_003544630.1, 458 aa)
  2-(N(omega)-L-arginino)succinate = fumarate + L-arginine
Not found in this genome: ArgD (COG0160), ArgE (COG0624)
